Organism: Photorhabdus australis subsp. thailandensis. Proteins placed by automatic annotation (unreviewed entries).

Sub-pathway: UDP-N-acetyl-alpha-D-glucosamine from N-acetyl-alpha-D-glucosamine 1-phosphate
Step 1 of 1: UDP-N-acetylglucosamine diphosphorylase (EC 2.7.7.23); glucosamine-1-phosphate N-acetyltransferase (EC 2.3.1.157). Genes: glmU (Ppb6_00414, A0A1C0U9A7)
  N-acetyl-alpha-D-glucosamine 1-phosphate + UTP + H(+) = UDP-N-acetyl-alpha-D-glucosamine + diphosphate [RHEA:13509]
  alpha-D-glucosamine 1-phosphate + acetyl-CoA = N-acetyl-alpha-D-glucosamine 1-phosphate + CoA + H(+) [RHEA:13725]

Pathway: UDP-N-acetyl-alpha-D-glucosamine biosynthesis (nucleotide-sugar biosynthesis) in Photorhabdus australis subsp. thailandensis.
